Organism: Marchantia polymorpha
Source: MpolymorphaCyc enzyme list, placed on PMN pathways by enzyme name (computationally predicted pathway/genome database)

Reactions in order:
1. coenzyme A + a [pyruvate dehydrogenase E2 protein] N6-S-acetyldihydrolipoyl-L-lysine => acetyl-CoA + a [pyruvate dehydrogenase E2 protein] N6-dihydrolipoyl-L-lysine (EC 2.3.1.12)
   enzyme: lipoate acetyltransferase, encoded by Mapoly0001s0327, Mapoly0014s0063, Mapoly0041s0151
   follows step 3
2. a [pyruvate dehydrogenase E2 protein] N6-dihydrolipoyl-L-lysine + NAD+ => a [pyruvate dehydrogenase E2 protein] N6-lipoyl-L-lysine + NADH + H+ (EC 1.8.1.4)
   enzyme: dihydrolipoamide dehydrogenase, encoded by Mapoly0086s0041, Mapoly0047s0028, Mapoly0121s0004
3. pyruvate + a [pyruvate dehydrogenase E2 protein] N6-lipoyl-L-lysine + H+ => a [pyruvate dehydrogenase E2 protein] N6-S-acetyldihydrolipoyl-L-lysine + CO2 (EC 1.2.4.1)
   enzyme: pyruvate:[dihydrolipoyllysine-residue acetyltransferase]-lipoyllysine 2-oxidoreductase, encoded by Mapoly0105s0021, Mapoly0036s0100, Mapoly0083s0076, Mapoly0005s0206, Mapoly0052s0126

Genes (11): Mapoly0001s0327, Mapoly0014s0063, Mapoly0041s0151, Mapoly0086s0041, Mapoly0047s0028, Mapoly0121s0004, Mapoly0105s0021, Mapoly0036s0100, Mapoly0083s0076, Mapoly0005s0206, Mapoly0052s0126

The pathway described above is: pyruvate decarboxylation to acetyl CoA

Identifier: PYRUVDEHYD-PWY
Synonyms: pyruvate dehydrogenase complex; acetyl-CoA biosynthesis I (pyruvate dehydrogenase complex); pyruvic acid decarboxylation to acetyl CoA; pyruvate dehydrogenase system
Pathway class: Acetyl-CoA Biosynthesis; Carboxylic Acid Degradation
Part of: superpathway of acetyl-CoA biosynthesis; superpathway of cytosolic glycolysis (plants), pyruvate dehydrogenase and TCA cycle
Linked pathways: pyruvate -> Glycolysis; acetyl-CoA -> TCA cycle
Evidence in the reference record: experimental

Summary (from the reference record of this pathway):
General Information: 2-Oxo acid dehydrogenase complexes convert 2-oxo acids to the corresponding acyl-CoA derivatives in an irreversible reaction. Five members of this family are known at present, including the pyruvate dehydrogenase complex, the 2-oxoglutarate dehydrogenase complex, the branched-chain α-keto acid dehydrogenase complex, the glycine dehydrogenase complex, and the acetoin dehydrogenase complex. The 2-oxo acid dehydrogenase complexes share a common structure. They consist of three main components, namely a 2-oxo acid dehydrogenase (E1), a dihydrolipoamide acyltransferase (E2), and dihydrolipoamide dehydrogenase (E3). Plants have two forms of pyruvate dehydrogenase complex, one in the plastid and the other in the mitochondrion. The two complexes have distinct physiological roles. The plastid pyruvate dehydrogenase complex provides the main acetyl-CoA source for de novo fatty acid biosynthesis (fatty acid biosynthesis initiation I). The mitochondrial complex provides acetyl-CoA for the TCA cycle II (plants and fungi) cycle and NADH for oxidative phosphorylation. Both complexes are feedback inhibited by acetyl-CoA and NADH. However the two complexes differ in other aspects of enzyme characteristics. The mitochondrial complex but not the plastid one is regulated by phosphorylation. The plastid complex requires higher Mg2+ concentration and more alkaline pH for maximal enzyme activity [PMID 12631264].
